CDP-diacylglycerol biosynthesis in Solidesulfovibrio magneticus RS-1

Class: Phospholipid metabolism. Proteins placed by automatic annotation (unreviewed entries).

Sub-pathway: CDP-diacylglycerol from sn-glycerol 3-phosphate
Step 3 of 3: phosphatidate cytidylyltransferase (EC 2.7.7.41). Genes: cdsA (DMR_03880, C4XHB1)
  a 1,2-diacyl-sn-glycero-3-phosphate + CTP + H(+) = a CDP-1,2-diacyl-sn-glycerol + diphosphate [RHEA:16229]
